Fatty Acid Degradation in Legionella anisa FDAARGOS 200
Subsystem of EMBL GEMs Legionella anisa FDAARGOS 200, a genome-scale metabolic model of Legionella anisa FDAARGOS 200. It holds 3 reactions and 5 genes.
The model file names no subsystems; reactions are grouped by the subsystem or pathway that their identifiers have in BiGG, VMH, KEGG or MetaCyc, so a group may be only a fragment of its pathway.

reaction | equation | compartment | EC | gene rule | PMID
ACOAD1: Acyl-CoA dehydrogenase (butanoyl-CoA) | Crotonoyl-CoA + H+ + NADH -> Butanoyl-CoA + NAD+ | cytosol | 1.3.99.2 | DLD14_RS07895 | -
ACOAD2: Acyl-CoA dehydrogenase (hexanoyl-CoA) | H+ + Trans-Hex-2-enoyl-CoA + NADH -> Hexanoyl-CoA (n-C6:0CoA) + NAD+ | cytosol | 1.3.1.44 | DLD14_RS09985 or DLD14_RS07895 | -
FACOAL140: Fatty acid  CoA ligase  tetradecanoate | ATP + CoA + Tetradecanoate (n-C14:0) -> AMP + Diphosphate + Tetradecanoyl-CoA (n-C14:0CoA) | cytosol | - | DLD14_RS15740 or DLD14_RS15735 or DLD14_RS07430 | -

Genes: DLD14_RS07895, DLD14_RS09985, DLD14_RS15740, DLD14_RS15735, DLD14_RS07430